N(7)-methylguanine-tRNA biosynthesis in Acetivibrio ethanolgignens

Class: tRNA modification. Proteins placed by automatic annotation (unreviewed entries).

Member: tRNA (guanine(46)-N(7))-methyltransferase (EC 2.1.1.33). Genes: trmB (ASU35_11715, A0A0V8QE05)
  guanosine(46) in tRNA + S-adenosyl-L-methionine = N(7)-methylguanosine(46) in tRNA + S-adenosyl-L-homocysteine [RHEA:42708]
